A KEGG organism pathway
Organism: Hetaerina americana (American ruby spot damselfly) (Eukaryotes > Animals > Insects > other Insecta)
Derived from the reference map by orthology, which does not show that the pathway is active here.

## Genes
139698557: chromatin-remodeling complex ATPase chain Iswi-like [K11654; EC 5.6.2.-]
139698558: chromatin-remodeling complex ATPase chain Iswi-like [K11654; EC 5.6.2.-]
139698559: chromatin-remodeling complex ATPase chain Iswi-like [K11654; EC 5.6.2.-]
Acf (139698623): (RefSeq) bromodomain adjacent to zinc finger domain protein 1A isoform X1 [K11655]
Chrac-14 (139689493): (RefSeq) DNA polymerase epsilon subunit 3 [K02326; EC 2.7.7.7]
E(bx) (139691167): (RefSeq) nucleosome-remodeling factor subunit NURF301 isoform X1 [K11728]
Caf1-55 (139693608): (RefSeq) chromatin assembly factor 1 p55 subunit [K10752]
139698455: BPTF-associated chromatin complex component 1 isoform X1 [K23406]
Nurf-38 (139686740): (RefSeq) uncharacterized protein Nurf-38 [K11726; EC 3.6.1.1]
139692083: inorganic pyrophosphatase-like [K11726; EC 3.6.1.1]
Mi-2 (139692322): (RefSeq) chromodomain-helicase-DNA-binding protein Mi-2 homolog isoform X1 [K11643; EC 5.6.2.-]
HDAC1 (139696189): (RefSeq) histone deacetylase HDAC1 [K06067; EC 3.5.1.98]
MBD-like (139695014): (RefSeq) methyl-CpG-binding domain protein 3 isoform X1 [K11590]
MTA1-like (139699121): (RefSeq) metastasis-associated protein MTA3 isoform X1 [K11660]
139690704: transcriptional repressor p66-alpha-like [K23194]
139689995: cyclin-dependent kinase 2-associated protein 2-like [K26454]
brm (139691530): (RefSeq) ATP-dependent helicase brm isoform X1 [K11647; EC 5.6.2.-]
Snr1 (139693793): (RefSeq) SWI/SNF-related matrix-associated actin-dependent regulator of chromatin subfamily [K11648]
mor (139696153): (RefSeq) SWI/SNF complex subunit SMARCC1 isoform X1 [K11649]
Bap60 (139691890): (RefSeq) brahma-associated protein of 60 kDa [K11650]
139690367: uncharacterized protein isoform X1 [K11651]
139690954: actin-5C [K05692]
139695607: actin, muscle [K05692]
139695611: actin, muscle [K05692]
139696231: actin-5C-like [K05692]
139696358: actin-5C-like [K05692]
Bap55 (139691819): (RefSeq) actin-like protein 6B [K11652]
BCL7-like (139692302): (RefSeq) B-cell CLL/lymphoma 7 protein family member [K25605]
139690756: uncharacterized protein [K13196]
139695151: zinc finger protein ubi-d4-like isoform X1 [K13196]
polybromo (139695512): (RefSeq) protein polybromo-1 isoform X1 [K11757]
Brd7-9 (139690011): (RefSeq) uncharacterized protein Brd7-9 [K11723]
Ino80 (139700215): (RefSeq) chromatin-remodeling ATPase INO80 [K11665; EC 5.6.2.-]
139692795: INO80 complex subunit
139691340: INO80 complex subunit [K11667]

The pathway described above: ATP-dependent chromatin remodeling - Hetaerina americana (American ruby spot damselfly)
KEGG pathway hamr03082
Class: Genetic Information Processing > Chromosome
